A KEGG organism pathway
Organism: Macaca nemestrina (pig-tailed macaque) (Eukaryotes > Animals > Mammals > Primates)
Derived from the reference map by orthology, which does not show that the pathway is active here.

## Interactions and regulation (reference wiring, genes placed by orthology)
* Key: -> activation, -| inhibition, => induced expression, =| repressed expression, --- binding, -+- dissociation, ..> indirect effect, -/- lost interaction, ... state change.
* KIT -> PIK3CB group (PIK3CB, PIK3CD, PIK3CA, PIK3R1, PIK3R2, PIK3R3); GRB2; STAT3/STAT5A/STAT5B
* GRB2 -> SOS1/SOS2
* SOS1/SOS2 -> HRAS/KRAS/NRAS
* HRAS/KRAS/NRAS -> PIK3CB group; BRAF/RAF1/ARAF
* PIK3CB group is linked to AKT3/AKT1/AKT2 via Phosphatidylinositol-3,4,5-trisphosphate
* AKT3/AKT1/AKT2 -> CHUK/IKBKB/105471007 [IKBKG]; MTOR (phosphorylation)
* AKT3/AKT1/AKT2 -| BAD (phosphorylation)
* CHUK/IKBKB/105471007 [IKBKG] ..> NFKB1/RELA
* MTOR -> RPS6KB2/RPS6KB1
* MTOR -| EIF4EBP1
* BRAF/RAF1/ARAF -> MAP2K1/MAP2K2 (phosphorylation)
* MAP2K1/MAP2K2 -> MAPK1/MAPK3 (phosphorylation)
* STAT3/STAT5A/STAT5B => PIM1; PIM2
* FLT3 -> PIK3CB group; GRB2; STAT3/STAT5A/STAT5B
* FLT3 -| CEBPA; SPI1
* SPI1 -/- CD14; ITGAM; FCGR1A
* CEBPA -/- PER2
* NRAS -> PIK3CB group; BRAF/RAF1/ARAF
* KRAS -> PIK3CB group; BRAF/RAF1/ARAF
* RUNX1 -/- CSF1R; MPO; CSF2; IL3
* RUNX1/RUNX1T1 -| CEBPA; SPI1
* RUNX1/RUNX1T1 => JUP
* JUP => CCND1; MYC; PPARD
* JUP --- TCF7 group (TCF7, TCF7L1, TCF7L2, LEF1)
* SPI1 -/- CSF1R
* RARA/PML => CCNA1/CCNA2; JUP; RARA/ZBTB16; MYC
* RARA/PML -| SPI1
* RARA/PML =| CEBPE; BCL2A1
* RARA/ZBTB16 => CCNA1/CCNA2; JUP
* RARA/ZBTB16 =| DUSP6

## Genes
* PIK3CB (105469947): phosphatidylinositol 4,5-bisphosphate 3-kinase catalytic subunit beta isoform isoform X1 [K00922; EC 2.7.1.153]
* PIK3CD (105478978): phosphatidylinositol 4,5-bisphosphate 3-kinase catalytic subunit delta isoform isoform X1 [K00922; EC 2.7.1.153]
* PIK3CA (105489973): phosphatidylinositol 4,5-bisphosphate 3-kinase catalytic subunit alpha isoform [K00922; EC 2.7.1.153]
* BAD (105469512): bcl2-associated agonist of cell death [K02158]
* BCL2A1 (105493112): hematopoietic Bcl-2-related protein A1 [K02162]
* NFKB1 (105486337): nuclear factor NF-kappa-B p105 subunit isoform X3 [K02580]
* TCF7 (105467144): transcription factor 7 [K02620]
* PER2 (105473817): period circadian protein homolog 2 isoform X1 [K02633]
* PIK3R1 (105475205): phosphatidylinositol 3-kinase regulatory subunit alpha isoform X1 [K02649]
* PIK3R2 (105488082): LOW QUALITY PROTEIN: phosphatidylinositol 3-kinase regulatory subunit beta [K02649]
* PIK3R3 (105494953): LOW QUALITY PROTEIN: phosphatidylinositol 3-kinase regulatory subunit gamma [K02649]
* HRAS (105494134): GTPase HRas isoform X1 [K02833]
* SOS1 (105465416): son of sevenless homolog 1 [K03099]
* SOS2 (105481847): LOW QUALITY PROTEIN: son of sevenless homolog 2 [K03099]
* GRB2 (105469160): growth factor receptor-bound protein 2 [K04364]
* BRAF (105471274): serine/threonine-protein kinase B-raf isoform X1 [K04365; EC 2.7.11.1]
* RAF1 (105477727): RAF proto-oncogene serine/threonine-protein kinase isoform X1 [K04366; EC 2.7.11.1]
* MAP2K1 (105488275): dual specificity mitogen-activated protein kinase kinase 1 [K04368; EC 2.7.12.2]
* MAP2K2 (105485357): dual specificity mitogen-activated protein kinase kinase 2 isoform X1 [K04369; EC 2.7.12.2]
* MAPK1 (105480656): LOW QUALITY PROTEIN: mitogen-activated protein kinase 1 [K04371; EC 2.7.11.24]
* MAPK3 (105482882): mitogen-activated protein kinase 3 [K04371; EC 2.7.11.24]
* MYC (105492792): myc proto-oncogene protein isoform X1 [K04377]
* CD14 (105467032): monocyte differentiation antigen CD14 [K04391]
* AKT3 (105474669): RAC-gamma serine/threonine-protein kinase isoform X1 [K04456; EC 2.7.11.1]
* AKT1 (105489842): RAC-alpha serine/threonine-protein kinase [K04456; EC 2.7.11.1]
* AKT2 (105495343): RAC-beta serine/threonine-protein kinase isoform X1 [K04456; EC 2.7.11.1]
* CHUK (105478402): inhibitor of nuclear factor kappa-B kinase subunit alpha isoform X1 [K04467; EC 2.7.11.10]
* TCF7L1 (105465371): transcription factor 7-like 1 [K04490]
* TCF7L2 (105467983): transcription factor 7-like 2 [K04491]
* LEF1 (105486288): lymphoid enhancer-binding factor 1 [K04492]
* CCND1 (105469727): G1/S-specific cyclin-D1 [K04503]
* PPARD (105474499): peroxisome proliferator-activated receptor delta [K04504]
* RPS6KB2 (105469679): ribosomal protein S6 kinase beta-2 isoform X1 [K04688; EC 2.7.11.1]
* RPS6KB1 (105476846): ribosomal protein S6 kinase beta-1 isoform X1 [K04688; EC 2.7.11.1]
* STAT3 (105472413): signal transducer and activator of transcription 3 [K04692]
* PIM1 (105474540): serine/threonine-protein kinase pim-1 [K04702; EC 2.7.11.1]
* RELA (105469585): transcription factor p65 isoform X1 [K04735]
* IL3 (105467189): interleukin-3 [K04736]
* CSF1R (105466874): macrophage colony-stimulating factor 1 receptor [K05090; EC 2.7.10.1]
* KIT (105463525): mast/stem cell growth factor receptor Kit isoform X1 [K05091; EC 2.7.10.1]
* FLT3 (105490198): receptor-type tyrosine-protein kinase FLT3 isoform X1 [K05092; EC 2.7.10.1]
* CSF2 (105467187): granulocyte-macrophage colony-stimulating factor [K05427]
* ITGAM (105482963): integrin alpha-M isoform X1 [K06461]
* FCGR1A (105478983): high affinity immunoglobulin gamma Fc receptor I [K06498]
* CCNA1 (105486045): cyclin-A1 isoform X1 [K06627]
* CCNA2 (105486148): cyclin-A2 [K06627]
* MTOR (105473151): LOW QUALITY PROTEIN: serine/threonine-protein kinase mTOR [K07203; EC 2.7.11.1]
* EIF4EBP1 (105476575): eukaryotic translation initiation factor 4E-binding protein 1 [K07205]
* IKBKB (105476527): inhibitor of nuclear factor kappa-B kinase subunit beta isoform X1 [K07209; EC 2.7.11.10]
* 105471007: LOW QUALITY PROTEIN: NF-kappa-B essential modulator-like [K07210]
* KRAS (105492133): GTPase KRas isoform X1 [K07827]
* NRAS (105479146): GTPase NRas [K07828]
* RUNX1 (105472675): runt-related transcription factor 1 [K08367]
* RARA (105472220): retinoic acid receptor alpha [K08527]
* PIM2 (105493914): serine/threonine-protein kinase pim-2 [K08806; EC 2.7.11.1]
* ARAF (105463916): serine/threonine-protein kinase A-Raf isoform X1 [K08845; EC 2.7.11.1]
* CEBPA (105495586): CCAAT/enhancer binding protein (C/EBP), alpha [K09055]
* SPI1 (105471688): transcription factor PU.1 [K09438]
* CEBPE (105499610): CCAAT/enhancer binding protein (C/EBP), epsilon [K10051]
* RUNX1T1 (105497264): protein CBFA2T1 isoform X1 [K10053]
* PML (105463766): protein PML isoform X1 [K10054; EC 2.3.2.-]
* ZBTB16 (105476473): zinc finger and BTB domain-containing protein 16 [K10055]
* JUP (105472145): junction plakoglobin [K10056]
* MPO (105476815): myeloperoxidase [K10789; EC 1.11.2.2]
* STAT5A (105472122): signal transducer and activator of transcription 5A [K11223]
* STAT5B (105472124): LOW QUALITY PROTEIN: signal transducer and activator of transcription 5B [K11224]
* DUSP6 (105483753): dual specificity protein phosphatase 6 isoform X1 [K21946; EC 3.1.3.16, 3.1.3.48]

The pathway described above: Acute myeloid leukemia - Macaca nemestrina (pig-tailed macaque)
KEGG pathway mni05221
Class: Human Diseases > Cancer: specific types
